Nutrient uptake > nitrogen assimilation > nitrate uptake system > transcriptional repressor (NIGT)
Acer truncatum, MapMan bin assignment (PLAZA 5.0)

Identifier: 25.1.2.3
Parent bin: Nutrient uptake > nitrogen assimilation > nitrate uptake system

Genes assigned to this bin (1):
- Atru.chr11.1341
